MapMan bin: Cell cycle organisation > DNA replication > preinitiation > origin recognition complex > component ORC5
Species: Tarenaya hassleriana
Database: MapMan bin assignment (PLAZA 5.0)
Identifier: 13.2.1.1.5
Parent bin: Cell cycle organisation > DNA replication > preinitiation > origin recognition complex

Genes assigned to this bin (1):
- THA.LOC104825846
